# Kingella kingae NCTC10529

Carbohydrate-active enzymes of this genome, by CAZy family (locus or protein name [GenBank protein]).
Taxonomy ID: 504
Lineage: cellular organisms; Bacteria; Pseudomonadati; Pseudomonadota; Betaproteobacteria; Neisseriales; Neisseriaceae; Kingella
Glycoside Hydrolases (GH) in 8 proteins; GlycosylTransferases (GT) in 29 proteins; Carbohydrate Esterases (CE) in 1 proteins; Carbohydrate-Binding Modules (CBM) in 4 proteins

GH3
  NCTC10529_02025 (NagZ) [SQH25812.1]
GH23
  NCTC10529_01791 (Mltd_2) (fragment) [SQH25585.1]
  NCTC10529_01509 (SlT) [SQH25313.1]
  NCTC10529_01625 [SQH25427.1]
GH65
  NCTC10529_01980 (KojP) [SQH25767.1]
GH102
  NCTC10529_00403 (MltA) [SQH24246.1]
GH103
  NCTC10529_00970 (MltB) [SQH24778.1]
GH108
  NCTC10529_01029 [SQH24834.1]
GT2
  NCTC10529_01459 [SQH25263.1]
  NCTC10529_01340 (Kfoc_2) [SQH25145.1]
  NCTC10529_01058 (HyaD) [SQH24863.1]
  NCTC10529_01209 (Kfoc_1) [SQH25014.1]
  NCTC10529_01504 (Glft2) [SQH25308.1]
  NCTC10529_01493 [SQH25297.1]
  NCTC10529_00798 [SQH24607.1]
  NCTC10529_01960 (SunS) [SQH25747.1]
  NCTC10529_00198 [SQH24049.1]
GT4
  NCTC10529_01959 (MshA) [SQH25746.1]
  NCTC10529_01505 (TagE) [SQH25309.1]
GT9
  NCTC10529_00541 (RfaC) [SQH24372.1]
  NCTC10529_00058 (RfaF) [SQH23914.1]
GT19
  NCTC10529_00496 (LpxB) [SQH24332.1]
GT25
  NCTC10529_01506 (Lex1) [SQH25310.1]
GT28
  NCTC10529_01721 (MurG) [SQH25521.1]
GT30
  NCTC10529_00614 (WaaA) [SQH24434.1]
GT41
  NCTC10529_00338 [SQH24183.1]
GT51
  NCTC10529_01880 (PbpD) [SQH25672.1]
  NCTC10529_01148 (MrcA) [SQH24953.1]
GT52
  NCTC10529_01057 (LsT) [SQH24862.1]
GT104
  NCTC10529_00151 [SQH24007.1]
GT107+GT107
  NCTC10529_00252 [SQH24101.1]
GT111
  NCTC10529_01502 [SQH25306.1]
GT119
  NCTC10529_01722 (FtsW) [SQH25522.1]
  NCTC10529_01991 (MrdB) [SQH25778.1]
GT140
  NCTC10529_00602 [SQH24422.1]
GTnc
  NCTC10529_02047 [SQH25833.1]
  NCTC10529_01907 [SQH25694.1]
CE11
  NCTC10529_00440 (LpxC) [SQH24276.1]
CBM50
  NCTC10529_01619 (NlpD) [SQH25421.1]
  NCTC10529_01113 [SQH24918.1]
CBM50+CBM50
  NCTC10529_01790 (Mltd_1) [SQH25584.1]
  NCTC10529_00809 [SQH24618.1]